Organism: Saccharum spontaneum
Source: MapMan bin assignment (PLAZA 5.0)

Genes assigned to this bin (3):
- Sspon.01G0014010-2B
- Sspon.01G0014010-3C
- Sspon.01G0014010-1A

MapMan bin: Cellular respiration > oxidative phosphorylation > NADH dehydrogenase complex > non-core modules > beta subcomplex > component NDUFB8
Identifier: 2.4.1.4.2.6
Parent bin: Cellular respiration > oxidative phosphorylation > NADH dehydrogenase complex > non-core modules > beta subcomplex
